Pathway: Nitrotoluene degradation - Yersinia frederiksenii
KEGG pathway yfr00633
Organism: Yersinia frederiksenii (Prokaryotes > Bacteria > Enterobacteria > Yersinia)
The steps and any description are KEGG's general ones. This genome's genes are matched to them by orthology.
Class: Metabolism > Xenobiotics biodegradation and metabolism

Reactions:
- Trinitrotoluene => 4-Hydroxylamino-2,6-dinitrotoluene. Trinitrotoluene + 2 NADPH + 2 H+ <=> 4-Hydroxylamino-2,6-dinitrotoluene + 2 NADP+ + H2O (R08014, EC 1.-.-.-). Catalysed by N-ethylmaleimide reductase: nemA (AW19_1355).
- 2,4-Diamino-6-nitrotoluene <=> 2,4-Diamino-6-hydroxylaminotoluene (R08034, EC 1.12.99.6). Catalysed by hydrogenase large subunit: hybC (AW19_2566); hydrogenase small subunit: hybO (AW19_2569).
- Trinitrotoluene => 4-Hydroxylamino-2,6-dinitrotoluene. Trinitrotoluene + 2 NADH + 2 H+ <=> 4-Hydroxylamino-2,6-dinitrotoluene + 2 NAD+ + H2O (R08017, EC 1.-.-.-). Catalysed by N-ethylmaleimide reductase: nemA.
- Trinitrotoluene => 2-Hydroxylamino-4,6-dinitrotoluene. Trinitrotoluene + 2 NADH + 2 H+ <=> 2-Hydroxylamino-4,6-dinitrotoluene + 2 NAD+ + H2O (R08042, EC 1.-.-.-). Catalysed by N-ethylmaleimide reductase: nemA.
